Organism: Kwoniella mangroviensis CBS 10435. Proteins placed by automatic annotation (unreviewed entries).

Sub-pathway: L-leucine from 3-methyl-2-oxobutanoate
Step 2 of 4: 3-isopropylmalate dehydratase (EC 4.2.1.33). Genes: L486_00190 (A0A1B9IYE2)
  (2R,3S)-3-isopropylmalate = (2S)-2-isopropylmalate [RHEA:32287]
Step 3 of 4: 3-isopropylmalate dehydrogenase (EC 1.1.1.85). Genes: L486_02769 (A0A1B9IX39)
  (2R,3S)-3-isopropylmalate + NAD(+) = 4-methyl-2-oxopentanoate + CO2 + NADH [RHEA:32271]

Pathway: L-leucine biosynthesis (amino-acid biosynthesis) in Kwoniella mangroviensis CBS 10435.
